# Cell wall organisation > cellulose > cellulose synthase complex (CSC) > CSC assembly

Organism: Zoysia japonica ssp. nagirizaki
Source: MapMan bin assignment (PLAZA 5.0)

Cell wall organisation > cellulose > cellulose synthase complex (CSC) > CSC assembly > regulatory protein (STELLO) (2):
- Zjn_sc00012.1.g10160.1.sm.mkhc
- Zjn_sc00025.1.g00600.1.am.mkhc

Identifier: 21.1.1.2
Parent bin: Cell wall organisation > cellulose > cellulose synthase complex (CSC)
Child terms with annotated genes: Cell wall organisation > cellulose > cellulose synthase complex (CSC) > CSC assembly > regulatory protein (STELLO) (2)
